Organism: Paenarthrobacter aurescens TC1. Proteins placed by automatic annotation (unreviewed entries).

Member: UDP-N-acetylmuramate dehydrogenase (EC 1.3.1.98). Genes: murB (AAur_2999, A1R8Z4)
  UDP-N-acetyl-alpha-D-muramate + NADP(+) = UDP-N-acetyl-3-O-(1-carboxyvinyl)-alpha-D-glucosamine + NADPH + H(+) [RHEA:12248]
Member: glutamate racemase (EC 5.1.1.3). Genes: murI (AAur_2572, A1R7T1)
  L-glutamate = D-glutamate [RHEA:12813]
Member: UDP-N-acetylmuramoyl-L-alanine--D-glutamate ligase (EC 6.3.2.9). Genes: murD (AAur_1708, A1R5F6)
  UDP-N-acetyl-alpha-D-muramoyl-L-alanine + D-glutamate + ATP = UDP-N-acetyl-alpha-D-muramoyl-L-alanyl-D-glutamate + ADP + phosphate + H(+) [RHEA:16429]
Member: UDP-N-acetylglucosamine 1-carboxyvinyltransferase (EC 2.5.1.7). Genes: murA (AAur_2484, A1R7J8)
  phosphoenolpyruvate + UDP-N-acetyl-alpha-D-glucosamine = UDP-N-acetyl-3-O-(1-carboxyvinyl)-alpha-D-glucosamine + phosphate [RHEA:18681]
Member: UDP-N-acetylmuramoyl-tripeptide--D-alanyl-D-alanine ligase (EC 6.3.2.10). Genes: murF (AAur_1706, A1R5F4)
  D-alanyl-D-alanine + UDP-N-acetyl-alpha-D-muramoyl-L-alanyl-gamma-D-glutamyl-meso-2,6-diaminopimelate + ATP = UDP-N-acetyl-alpha-D-muramoyl-L-alanyl-gamma-D-glutamyl-meso-2,6-diaminopimeloyl-D-alanyl-D-alanine + ADP + phosphate + H(+) [RHEA:28374]
Member: lipid II isoglutaminyl synthase (glutamine-hydrolyzing) (EC 6.3.5.13); glutaminase (EC 3.5.1.2). Genes: gatD (AAur_2303, A1R730)
  beta-D-GlcNAc-(1->4)-Mur2Ac(oyl-L-Ala-gamma-D-Glu-L-Lys-D-Ala-D-Ala)-di-trans,octa-cis-undecaprenyl diphosphate + L-glutamine + ATP + H2O = beta-D-GlcNAc-(1->4)-Mur2Ac(oyl-L-Ala-D-isoglutaminyl-L-Lys-D-Ala-D-Ala)-di-trans,octa-cis-undecaprenyl diphosphate + L-glutamate + ADP + phosphate + H(+) [RHEA:57928]
  L-glutamine + H2O = L-glutamate + NH4(+) [RHEA:15889]
Member: lipid II isoglutaminyl synthase (glutamine-hydrolyzing) (EC 6.3.5.13). Genes: murT (AAur_2302, A1R729)
  beta-D-GlcNAc-(1->4)-Mur2Ac(oyl-L-Ala-gamma-D-Glu-L-Lys-D-Ala-D-Ala)-di-trans,octa-cis-undecaprenyl diphosphate + L-glutamine + ATP + H2O = beta-D-GlcNAc-(1->4)-Mur2Ac(oyl-L-Ala-D-isoglutaminyl-L-Lys-D-Ala-D-Ala)-di-trans,octa-cis-undecaprenyl diphosphate + L-glutamate + ADP + phosphate + H(+) [RHEA:57928]
  beta-D-GlcNAc-(1->4)-Mur2Ac(oyl-L-Ala-gamma-D-O-P-Glu-L-Lys-D-Ala-D-Ala)-di-trans,octa-cis-undecaprenyl diphosphate + NH4(+) = beta-D-GlcNAc-(1->4)-Mur2Ac(oyl-L-Ala-D-isoglutaminyl-L-Lys-D-Ala-D-Ala)-di-trans,octa-cis-undecaprenyl diphosphate + phosphate + H(+) [RHEA:57932]
  beta-D-GlcNAc-(1->4)-Mur2Ac(oyl-L-Ala-gamma-D-Glu-L-Lys-D-Ala-D-Ala)-di-trans,octa-cis-undecaprenyl diphosphate + ATP = beta-D-GlcNAc-(1->4)-Mur2Ac(oyl-L-Ala-gamma-D-O-P-Glu-L-Lys-D-Ala-D-Ala)-di-trans,octa-cis-undecaprenyl diphosphate + ADP [RHEA:59488]
Other members. Genes: AAur_1317 (A1R4D7), murE (AAur_1705, A1R5F3)

Pathway: peptidoglycan biosynthesis (cell wall biogenesis) in Paenarthrobacter aurescens TC1.
